Fatty acid biosynthesis - Orbus sturtevantii
KEGG pathway osv00061
Organism: Orbus sturtevantii (Prokaryotes > Bacteria > other Gammaproteobacteria > Orbus)
The steps and any description are KEGG's general ones. This genome's genes are matched to them by orthology.
Only part of this genome's gene assignments is listed here.
Class: Metabolism > Lipid metabolism

Fatty acid biosynthesis, elongation (module M00083, complete in this genome):
(1) Acetyl-[acyl-carrier protein] + Malonyl-[acyl-carrier protein] => Acetoacetyl-[acp]. Acetyl-[acyl-carrier protein] + Malonyl-[acyl-carrier protein] <=> Acetoacetyl-[acp] + CO2 + Acyl-carrier protein (R04355, EC 2.3.1.179, 2.3.1.41). Catalysed by 3-oxoacyl-[acyl-carrier-protein] synthase I: fabB (RHO12_11900); 3-oxoacyl-[acyl-carrier-protein] synthase II: fabF (RHO12_10285).
(2) Acetoacetyl-[acp] <=> (3R)-3-Hydroxybutanoyl-[acyl-carrier protein]. (3R)-3-Hydroxybutanoyl-[acyl-carrier protein] + NADP+ <=> Acetoacetyl-[acp] + NADPH + H+ (R04533, EC 1.1.1.100). Catalysed by 3-oxoacyl-[acyl-carrier protein] reductase: fabG (RHO12_10275).
(3) (3R)-3-Hydroxybutanoyl-[acyl-carrier protein] <=> But-2-enoyl-[acyl-carrier protein]. (3R)-3-Hydroxybutanoyl-[acyl-carrier protein] <=> But-2-enoyl-[acyl-carrier protein] + H2O (R04428, EC 4.2.1.59). Catalysed by 3-hydroxyacyl-[acyl-carrier protein] dehydratase / trans-2-decenoyl-[acyl-carrier protein] isomerase: fabA (RHO12_11165); 3-hydroxyacyl-[acyl-carrier-protein] dehydratase: fabZ (RHO12_08730).
(4) But-2-enoyl-[acyl-carrier protein] <=> Butyryl-[acp]. Butyryl-[acp] + NAD+ <=> But-2-enoyl-[acyl-carrier protein] + NADH + H+ (R04429, EC 1.3.1.9). Catalysed by enoyl-[acyl-carrier protein] reductase / trans-2-enoyl-CoA reductase (NAD+): RHO12_02605.
(5) Butyryl-[acp] + Malonyl-[acyl-carrier protein] => 3-Oxohexanoyl-[acp]. Butyryl-[acp] + Malonyl-[acyl-carrier protein] <=> 3-Oxohexanoyl-[acp] + CO2 + Acyl-carrier protein (R04952, EC 2.3.1.179, 2.3.1.41). Catalysed by 3-oxoacyl-[acyl-carrier-protein] synthase I: fabB; 3-oxoacyl-[acyl-carrier-protein] synthase II: fabF.
(6) 3-Oxohexanoyl-[acp] <=> (3R)-3-Hydroxyhexanoyl-[acyl-carrier protein]. (3R)-3-Hydroxyhexanoyl-[acyl-carrier protein] + NADP+ <=> 3-Oxohexanoyl-[acp] + NADPH + H+ (R04953, EC 1.1.1.100). Catalysed by 3-oxoacyl-[acyl-carrier protein] reductase: fabG.
(7) (3R)-3-Hydroxyhexanoyl-[acyl-carrier protein] <=> trans-Hex-2-enoyl-[acp]. (3R)-3-Hydroxyhexanoyl-[acyl-carrier protein] <=> trans-Hex-2-enoyl-[acp] + H2O (R04954, EC 4.2.1.59). Catalysed by 3-hydroxyacyl-[acyl-carrier protein] dehydratase / trans-2-decenoyl-[acyl-carrier protein] isomerase: fabA; 3-hydroxyacyl-[acyl-carrier-protein] dehydratase: fabZ.
(8) trans-Hex-2-enoyl-[acp] <=> Hexanoyl-[acp]. Hexanoyl-[acp] + NAD+ <=> trans-Hex-2-enoyl-[acp] + NADH + H+ (R04955, EC 1.3.1.9). Catalysed by enoyl-[acyl-carrier protein] reductase / trans-2-enoyl-CoA reductase (NAD+): RHO12_02605.
(9) Hexanoyl-[acp] + Malonyl-[acyl-carrier protein] => 3-Oxooctanoyl-[acp]. Hexanoyl-[acp] + Malonyl-[acyl-carrier protein] <=> 3-Oxooctanoyl-[acp] + CO2 + Acyl-carrier protein (R04957, EC 2.3.1.179, 2.3.1.41). Catalysed by 3-oxoacyl-[acyl-carrier-protein] synthase I: fabB; 3-oxoacyl-[acyl-carrier-protein] synthase II: fabF.
(10) 3-Oxooctanoyl-[acp] <=> (3R)-3-Hydroxyoctanoyl-[acyl-carrier protein]. (3R)-3-Hydroxyoctanoyl-[acyl-carrier protein] + NADP+ <=> 3-Oxooctanoyl-[acp] + NADPH + H+ (R04536, EC 1.1.1.100). Catalysed by 3-oxoacyl-[acyl-carrier protein] reductase: fabG.
(11) (3R)-3-Hydroxyoctanoyl-[acyl-carrier protein] <=> trans-Oct-2-enoyl-[acp]. (3R)-3-Hydroxyoctanoyl-[acyl-carrier protein] <=> trans-Oct-2-enoyl-[acp] + H2O (R04537, EC 4.2.1.59). Catalysed by 3-hydroxyacyl-[acyl-carrier protein] dehydratase / trans-2-decenoyl-[acyl-carrier protein] isomerase: fabA; 3-hydroxyacyl-[acyl-carrier-protein] dehydratase: fabZ.
(12) trans-Oct-2-enoyl-[acp] <=> Octanoyl-[acp]. Octanoyl-[acp] + NAD+ <=> trans-Oct-2-enoyl-[acp] + NADH + H+ (R04958, EC 1.3.1.9). Catalysed by enoyl-[acyl-carrier protein] reductase / trans-2-enoyl-CoA reductase (NAD+): RHO12_02605.
(13) Octanoyl-[acp] + Malonyl-[acyl-carrier protein] => 3-Oxodecanoyl-[acp]. Octanoyl-[acp] + Malonyl-[acyl-carrier protein] <=> 3-Oxodecanoyl-[acp] + CO2 + Acyl-carrier protein (R04960, EC 2.3.1.179, 2.3.1.41). Catalysed by 3-oxoacyl-[acyl-carrier-protein] synthase I: fabB; 3-oxoacyl-[acyl-carrier-protein] synthase II: fabF.
(14) 3-Oxodecanoyl-[acp] <=> (3R)-3-Hydroxydecanoyl-[acyl-carrier protein]. (3R)-3-Hydroxydecanoyl-[acyl-carrier protein] + NADP+ <=> 3-Oxodecanoyl-[acp] + NADPH (R04534, EC 1.1.1.100). Catalysed by 3-oxoacyl-[acyl-carrier protein] reductase: fabG.
(15) (3R)-3-Hydroxydecanoyl-[acyl-carrier protein] <=> trans-Dec-2-enoyl-[acp]. (3R)-3-Hydroxydecanoyl-[acyl-carrier protein] <=> trans-Dec-2-enoyl-[acp] + H2O (R04535, EC 4.2.1.59). Catalysed by 3-hydroxyacyl-[acyl-carrier protein] dehydratase / trans-2-decenoyl-[acyl-carrier protein] isomerase: fabA; 3-hydroxyacyl-[acyl-carrier-protein] dehydratase: fabZ.
(16) trans-Dec-2-enoyl-[acp] <=> Decanoyl-[acp]. Decanoyl-[acp] + NAD+ <=> trans-Dec-2-enoyl-[acp] + NADH + H+ (R04961, EC 1.3.1.9). Catalysed by enoyl-[acyl-carrier protein] reductase / trans-2-enoyl-CoA reductase (NAD+): RHO12_02605.
(17) Decanoyl-[acp] + Malonyl-[acyl-carrier protein] => 3-Oxododecanoyl-[acp]. Decanoyl-[acp] + Malonyl-[acyl-carrier protein] <=> 3-Oxododecanoyl-[acp] + CO2 + Acyl-carrier protein (R04963, EC 2.3.1.179, 2.3.1.41). Catalysed by 3-oxoacyl-[acyl-carrier-protein] synthase I: fabB; 3-oxoacyl-[acyl-carrier-protein] synthase II: fabF.
(18) 3-Oxododecanoyl-[acp] <=> (3R)-3-Hydroxydodecanoyl-[acyl-carrier protein]. (3R)-3-Hydroxydodecanoyl-[acyl-carrier protein] + NADP+ <=> 3-Oxododecanoyl-[acp] + NADPH + H+ (R04964, EC 1.1.1.100). Catalysed by 3-oxoacyl-[acyl-carrier protein] reductase: fabG.
(19) (3R)-3-Hydroxydodecanoyl-[acyl-carrier protein] <=> trans-Dodec-2-enoyl-[acp]. (3R)-3-Hydroxydodecanoyl-[acyl-carrier protein] <=> trans-Dodec-2-enoyl-[acp] + H2O (R04965, EC 4.2.1.59). Catalysed by 3-hydroxyacyl-[acyl-carrier protein] dehydratase / trans-2-decenoyl-[acyl-carrier protein] isomerase: fabA; 3-hydroxyacyl-[acyl-carrier-protein] dehydratase: fabZ.
(20) trans-Dodec-2-enoyl-[acp] <=> Dodecanoyl-[acyl-carrier protein]. Dodecanoyl-[acyl-carrier protein] + NAD+ <=> trans-Dodec-2-enoyl-[acp] + NADH + H+ (R04724, EC 1.3.1.9). Catalysed by enoyl-[acyl-carrier protein] reductase / trans-2-enoyl-CoA reductase (NAD+): RHO12_02605.
(21) Dodecanoyl-[acyl-carrier protein] + Malonyl-[acyl-carrier protein] => 3-Oxotetradecanoyl-[acp]. Dodecanoyl-[acyl-carrier protein] + Malonyl-[acyl-carrier protein] <=> 3-Oxotetradecanoyl-[acp] + CO2 + Acyl-carrier protein (R04726, EC 2.3.1.179, 2.3.1.41). Catalysed by 3-oxoacyl-[acyl-carrier-protein] synthase I: fabB; 3-oxoacyl-[acyl-carrier-protein] synthase II: fabF.
(22) 3-Oxotetradecanoyl-[acp] <=> (3R)-3-Hydroxytetradecanoyl-[acyl-carrier protein]. (3R)-3-Hydroxytetradecanoyl-[acyl-carrier protein] + NADP+ <=> 3-Oxotetradecanoyl-[acp] + NADPH + H+ (R04566, EC 1.1.1.100). Catalysed by 3-oxoacyl-[acyl-carrier protein] reductase: fabG.
(23) (3R)-3-Hydroxytetradecanoyl-[acyl-carrier protein] <=> trans-Tetradec-2-enoyl-[acp]. (3R)-3-Hydroxytetradecanoyl-[acyl-carrier protein] <=> trans-Tetradec-2-enoyl-[acp] + H2O (R04568, EC 4.2.1.59). Catalysed by 3-hydroxyacyl-[acyl-carrier protein] dehydratase / trans-2-decenoyl-[acyl-carrier protein] isomerase: fabA; 3-hydroxyacyl-[acyl-carrier-protein] dehydratase: fabZ.
(24) trans-Tetradec-2-enoyl-[acp] <=> Tetradecanoyl-[acp]. Tetradecanoyl-[acp] + NAD+ <=> trans-Tetradec-2-enoyl-[acp] + NADH + H+ (R04966, EC 1.3.1.9). Catalysed by enoyl-[acyl-carrier protein] reductase / trans-2-enoyl-CoA reductase (NAD+): RHO12_02605.
(25) Tetradecanoyl-[acp] + Malonyl-[acyl-carrier protein] => 3-Oxohexadecanoyl-[acp]. Tetradecanoyl-[acp] + Malonyl-[acyl-carrier protein] <=> 3-Oxohexadecanoyl-[acp] + CO2 + Acyl-carrier protein (R04968, EC 2.3.1.179, 2.3.1.41). Catalysed by 3-oxoacyl-[acyl-carrier-protein] synthase I: fabB; 3-oxoacyl-[acyl-carrier-protein] synthase II: fabF.
(26) 3-Oxohexadecanoyl-[acp] <=> (3R)-3-Hydroxypalmitoyl-[acyl-carrier protein]. (3R)-3-Hydroxypalmitoyl-[acyl-carrier protein] + NADP+ <=> 3-Oxohexadecanoyl-[acp] + NADPH + H+ (R04543, EC 1.1.1.100). Catalysed by 3-oxoacyl-[acyl-carrier protein] reductase: fabG.
(27) (3R)-3-Hydroxypalmitoyl-[acyl-carrier protein] <=> trans-Hexadec-2-enoyl-[acp]. (3R)-3-Hydroxypalmitoyl-[acyl-carrier protein] <=> trans-Hexadec-2-enoyl-[acp] + H2O (R04544, EC 4.2.1.59). Catalysed by 3-hydroxyacyl-[acyl-carrier protein] dehydratase / trans-2-decenoyl-[acyl-carrier protein] isomerase: fabA; 3-hydroxyacyl-[acyl-carrier-protein] dehydratase: fabZ.
(28) trans-Hexadec-2-enoyl-[acp] <=> Hexadecanoyl-[acp]. Hexadecanoyl-[acp] + NAD+ <=> trans-Hexadec-2-enoyl-[acp] + NADH + H+ (R04969, EC 1.3.1.9). Catalysed by enoyl-[acyl-carrier protein] reductase / trans-2-enoyl-CoA reductase (NAD+): RHO12_02605.

Further reactions:
  Acetyl-CoA <=> Malonyl-CoA. ATP + Acetyl-CoA + HCO3- <=> ADP + Orthophosphate + Malonyl-CoA (R00742, EC 6.4.1.2). Catalysed by acetyl-CoA carboxylase, biotin carboxylase subunit: accC (RHO12_09155); acetyl-CoA carboxylase carboxyl transferase subunit beta: accD (RHO12_07155); acetyl-CoA carboxylase biotin carboxyl carrier protein: accB (RHO12_09160).
  Malonyl-CoA => Malonyl-[acyl-carrier protein]. Malonyl-CoA + Acyl-carrier protein <=> CoA + Malonyl-[acyl-carrier protein] (R01626, EC 2.3.1.39). Catalysed by [acyl-carrier-protein] S-malonyltransferase: fabD (RHO12_10270).
  Acyl-[acyl-carrier protein] + Malonyl-[acyl-carrier protein] => 3-Oxoacyl-[acyl-carrier protein]. Acyl-[acyl-carrier protein] + Malonyl-[acyl-carrier protein] <=> 3-Oxoacyl-[acyl-carrier protein] + CO2 + Acyl-carrier protein (R02768, EC 2.3.1.179, 2.3.1.41). Catalysed by 3-oxoacyl-[acyl-carrier-protein] synthase I: fabB; 3-oxoacyl-[acyl-carrier-protein] synthase II: fabF.
  3-Oxoacyl-[acyl-carrier protein] <=> (3R)-3-Hydroxyacyl-[acyl-carrier protein]. (3R)-3-Hydroxyacyl-[acyl-carrier protein] + NADP+ <=> 3-Oxoacyl-[acyl-carrier protein] + NADPH + H+ (R02767, EC 1.1.1.100). Catalysed by 3-oxoacyl-[acyl-carrier protein] reductase: fabG.
  (3R)-3-Hydroxyacyl-[acyl-carrier protein] <=> trans-2,3-Dehydroacyl-[acyl-carrier protein]. (3R)-3-Hydroxyacyl-[acyl-carrier protein] <=> trans-2,3-Dehydroacyl-[acyl-carrier protein] + H2O (R10208, EC 4.2.1.59). Catalysed by 3-hydroxyacyl-[acyl-carrier protein] dehydratase / trans-2-decenoyl-[acyl-carrier protein] isomerase: fabA; 3-hydroxyacyl-[acyl-carrier-protein] dehydratase: fabZ.
  trans-2,3-Dehydroacyl-[acyl-carrier protein] <=> Acyl-[acyl-carrier protein]. Acyl-[acyl-carrier protein] + NAD+ <=> trans-2,3-Dehydroacyl-[acyl-carrier protein] + NADH + H+ (R01403, EC 1.3.1.9). Catalysed by enoyl-[acyl-carrier protein] reductase / trans-2-enoyl-CoA reductase (NAD+): RHO12_02605.
  Hexadecanoyl-[acp] + Malonyl-[acyl-carrier protein] => 3-Oxostearoyl-[acp]. Hexadecanoyl-[acp] + Malonyl-[acyl-carrier protein] <=> 3-Oxostearoyl-[acp] + Acyl-carrier protein + CO2 (R07762, EC 2.3.1.179, 2.3.1.41). Catalysed by 3-oxoacyl-[acyl-carrier-protein] synthase I: fabB; 3-oxoacyl-[acyl-carrier-protein] synthase II: fabF.
  3-Oxostearoyl-[acp] <=> (3R)-3-Hydroxyoctadecanoyl-[acyl-carrier protein]. 3-Oxostearoyl-[acp] + NADPH + H+ <=> (3R)-3-Hydroxyoctadecanoyl-[acyl-carrier protein] + NADP+ (R07763, EC 1.1.1.100). Catalysed by 3-oxoacyl-[acyl-carrier protein] reductase: fabG.
  (3R)-3-Hydroxyoctadecanoyl-[acyl-carrier protein] <=> (2E)-Octadecenoyl-[acp]. (3R)-3-Hydroxyoctadecanoyl-[acyl-carrier protein] <=> (2E)-Octadecenoyl-[acp] + H2O (R07764, EC 2.3.1.-, 4.2.1.-). Catalysed by 3-hydroxyacyl-[acyl-carrier-protein] dehydratase: fabZ.
  trans-Dec-2-enoyl-[acp] <=> cis-Dec-3-enoyl-[acp] (R07639, EC 5.3.3.14). Catalysed by 3-hydroxyacyl-[acyl-carrier protein] dehydratase / trans-2-decenoyl-[acyl-carrier protein] isomerase: fabA.

Modules complete in this genome:
  Fatty acid biosynthesis, elongation (M00083)
